Amino acid metabolism > amino acid degradation > branched-chain amino acids > branched-chain alpha-keto acid dehydrogenase complex > E1 2-oxoisovalerate dehydrogenase subcomplex
Solanum tuberosum, MapMan bin assignment (Mercator4 v7, UniTato)

Identifier: 4.6.7.2.1
Parent bin: Amino acid metabolism > amino acid degradation > branched-chain amino acids > branched-chain alpha-keto acid dehydrogenase complex
Child terms with annotated genes: 4 > 6 > 7 > 2 > 1 > 1 (5); Amino acid metabolism > amino acid degradation > branched-chain amino acids > branched-chain alpha-keto acid dehydrogenase complex > E1 2-oxoisovalerate dehydrogenase subcomplex > subunit beta (1)

4 > 6 > 7 > 2 > 1 > 1 (5):
- Soltu.DM.04G025250
- Soltu.DM.05G027200
- Soltu.DM.06G016260
- Soltu.DM.06G016270
- Soltu.DM.12G008490

Amino acid metabolism > amino acid degradation > branched-chain amino acids > branched-chain alpha-keto acid dehydrogenase complex > E1 2-oxoisovalerate dehydrogenase subcomplex > subunit beta (1):
- Soltu.DM.01G015240
